One subsystem of Gut microbiome atlas model msp_1831, a genome-scale metabolic model of unclassified Lachnospiraceae (metagenomic species pangenome msp_1831): 6 reactions.
The model file names no subsystems; reactions are grouped by the subsystem or pathway that their identifiers have in BiGG, VMH, KEGG or MetaCyc, so a group may be only a fragment of its pathway.

1. acetaldehyde:NAD+ oxidoreductase (CoA-acetylating), EC 1.2.1.10
   NAD + CoA + Acetaldehyde => NADH + Acetyl-CoA + H+  (cytosol)

2. L-Phenylalanine:2-oxoglutarate aminotransferase, EC 2.6.1.1, 2.6.1.1, 2.6.1.9, 2.6.1.5, 2.6.1.57, 2.6.1.58, 2.6.1.9
   2-Oxoglutarate + L-Phenylalanine <=> L-Glutamate + Phenylpyruvate  (cytosol)

3. 4-hydroxy-2-oxopentanoate pyruvate-lyase, EC 4.1.3.39
   Pyruvate + Acetaldehyde <=> 4-Hydroxy-2-oxovalerate  (cytosol)

4. Succinyl-CoA:acetyl-CoA C-acyltransferase, EC 2.3.1.16, 2.3.1.174
   CoA + 3-Oxoadipyl-CoA => Acetyl-CoA + Succinyl-CoA  (cytosol)

5. S-Adenosyl-L-methionine:caffeoyl-CoA 3-O-methyltransferase, EC 2.1.1.104
   S-Adenosyl-L-methionine + Caffeoyl-CoA => S-Adenosyl-homocysteine + H+ + Feruloyl-CoA  (cytosol)

6. Phenylpropanoate:NAD+ delta2-oxidoreductase, EC 1.3.1.31
   NADH + H+ + (E)-Cinnamate => NAD + Phenylpropanoate  (cytosol)

Subsystem: Phenylalanine metabolism